LPS lipid A biosynthesis in Polycladomyces abyssicola

Class: Bacterial outer membrane biogenesis. Proteins placed by automatic annotation (unreviewed entries).

Member: glucosamine-1-phosphate N-acetyltransferase (EC 2.3.1.157); UDP-N-acetylglucosamine diphosphorylase (EC 2.7.7.23). Genes: glmU (JIR001_00660, A0A8D5ZMG9)
  alpha-D-glucosamine 1-phosphate + acetyl-CoA = N-acetyl-alpha-D-glucosamine 1-phosphate + CoA + H(+) [RHEA:13725]
  N-acetyl-alpha-D-glucosamine 1-phosphate + UTP + H(+) = UDP-N-acetyl-alpha-D-glucosamine + diphosphate [RHEA:13509]
